One subsystem of EMBL GEMs Streptomyces lincolnensis NRRL 2936, a genome-scale metabolic model of Streptomyces lincolnensis NRRL 2936: 51 reactions and 41 genes.
The model file names no subsystems; reactions are grouped by the subsystem or pathway that their identifiers have in BiGG, VMH, KEGG or MetaCyc, so a group may be only a fragment of its pathway.

1. Acyl-CoA dehydrogenase (butanoyl-CoA), EC 1.3.99.3
   Butanoyl-CoA + Flavin adenine dinucleotide oxidized <-> Crotonoyl-CoA + Flavin adenine dinucleotide reduced  (cytosol)
   Genes: SLINC_RS03975 [WP_067426751_1] or SLINC_RS10275 [WP_067429706_1] or SLINC_RS19670 [WP_067434632_1] or SLINC_RS23065 [WP_067436344_1] or SLINC_RS33835 [WP_067441328_1] or SLINC_RS36400 [WP_067442526_1] or SLINC_RS18155 [WP_079164591_1]

2. 3-hydroxyacyl-CoA dehydratase (3-hydroxybutanoyl-CoA), EC 4.2.1.55
   (S)-3-Hydroxybutanoyl-CoA <-> Crotonoyl-CoA + H2O  (cytosol)
   Genes: SLINC_RS00015 [WP_067424967_1] or SLINC_RS03135 [WP_067426371_1] or SLINC_RS14940 [WP_067432211_1] or SLINC_RS19725 [WP_067434657_1] or SLINC_RS28305 [WP_067438498_1] or SLINC_RS31305 [WP_067440015_1] or SLINC_RS34040 [WP_067441445_1] or SLINC_RS38775 [WP_067443103_1]

3. Acyl-CoA dehydrogenase (hexanoyl-CoA), EC 1.3.99.3
   Flavin adenine dinucleotide oxidized + Hexanoyl-CoA (n-C6:0CoA) <-> Flavin adenine dinucleotide reduced + Trans-Hex-2-enoyl-CoA  (cytosol)
   Genes: SLINC_RS03975 [WP_067426751_1] or SLINC_RS10275 [WP_067429706_1] or SLINC_RS19670 [WP_067434632_1] or SLINC_RS23065 [WP_067436344_1] or SLINC_RS33835 [WP_067441328_1] or SLINC_RS36400 [WP_067442526_1] or SLINC_RS18155 [WP_079164591_1]

4. 3-hydroxyacyl-CoA dehydratase (3-hydroxyhexanoyl-CoA), EC 4.2.1.74
   (S)-3-Hydroxyhexanoyl-CoA <-> H2O + Trans-Hex-2-enoyl-CoA  (cytosol)
   Genes: SLINC_RS00015 [WP_067424967_1] or SLINC_RS03135 [WP_067426371_1] or SLINC_RS11115 [WP_067430129_1] or SLINC_RS14940 [WP_067432211_1] or SLINC_RS19725 [WP_067434657_1] or SLINC_RS28305 [WP_067438498_1] or SLINC_RS31305 [WP_067440015_1] or SLINC_RS34040 [WP_067441445_1] or SLINC_RS38775 [WP_067443103_1]

5. Acyl-CoA dehydrogenase (octanoyl-CoA), EC 1.3.99.3
   Flavin adenine dinucleotide oxidized + Octanoyl-CoA (n-C8:0CoA) <-> Flavin adenine dinucleotide reduced + Trans-Oct-2-enoyl-CoA  (cytosol)
   Genes: SLINC_RS03975 [WP_067426751_1] or SLINC_RS10275 [WP_067429706_1] or SLINC_RS19670 [WP_067434632_1] or SLINC_RS23065 [WP_067436344_1] or SLINC_RS33835 [WP_067441328_1] or SLINC_RS18155 [WP_079164591_1]

6. 3-hydroxyacyl-CoA dehydratase (3-hydroxyoctanoyl-CoA), EC 4.2.1.74
   (S)-3-Hydroxyoctanoyl-CoA <-> H2O + Trans-Oct-2-enoyl-CoA  (cytosol)
   Genes: SLINC_RS00015 [WP_067424967_1] or SLINC_RS03135 [WP_067426371_1] or SLINC_RS11115 [WP_067430129_1] or SLINC_RS14940 [WP_067432211_1] or SLINC_RS19725 [WP_067434657_1] or SLINC_RS28305 [WP_067438498_1] or SLINC_RS31305 [WP_067440015_1] or SLINC_RS34040 [WP_067441445_1] or SLINC_RS38775 [WP_067443103_1]

7. Acyl-CoA dehydrogenase (dodecanoyl-CoA), EC 1.3.99.3
   Dodecanoyl-CoA (n-C12:0CoA) + Flavin adenine dinucleotide oxidized -> Trans-Dodec-2-enoyl-CoA + Flavin adenine dinucleotide reduced  (cytosol)
   Genes: SLINC_RS03975 [WP_067426751_1] or SLINC_RS10275 [WP_067429706_1] or SLINC_RS19670 [WP_067434632_1] or SLINC_RS23065 [WP_067436344_1] or SLINC_RS33835 [WP_067441328_1] or SLINC_RS18155 [WP_079164591_1]

8. 3-hydroxyacyl-CoA dehydratase (3-hydroxydodecanoyl-CoA), EC 4.2.1.74
   (S)-3-Hydroxydodecanoyl-CoA <-> Trans-Dodec-2-enoyl-CoA + H2O  (cytosol)
   Genes: SLINC_RS00015 [WP_067424967_1] or SLINC_RS03135 [WP_067426371_1] or SLINC_RS14940 [WP_067432211_1] or SLINC_RS19725 [WP_067434657_1] or SLINC_RS31305 [WP_067440015_1] or SLINC_RS34040 [WP_067441445_1] or SLINC_RS38775 [WP_067443103_1]

9. Acyl-CoA dehydrogenase (tetradecanoyl-CoA), EC 1.3.99.3
   Flavin adenine dinucleotide oxidized + Tetradecanoyl-CoA (n-C14:0CoA) <-> Flavin adenine dinucleotide reduced + Trans-Tetradec-2-enoyl-CoA  (cytosol)
   Genes: SLINC_RS03975 [WP_067426751_1] or SLINC_RS10275 [WP_067429706_1] or SLINC_RS19670 [WP_067434632_1] or SLINC_RS23065 [WP_067436344_1] or SLINC_RS33835 [WP_067441328_1] or SLINC_RS18155 [WP_079164591_1]

10. 3-cis-2-trans-enoyl-CoA isomerase, EC 5.3.3.8
   Tetradecenoyl-CoA (n-C14:1CoA) <-> Trans-Tetradec-2-enoyl-CoA  (cytosol)
   Genes: SLINC_RS00015 [WP_067424967_1] or SLINC_RS03135 [WP_067426371_1] or SLINC_RS19725 [WP_067434657_1] or SLINC_RS31305 [WP_067440015_1] or SLINC_RS38775 [WP_067443103_1]

11. 3-hydroxyacyl-CoA dehydratase (3-hydroxytetradecanoyl-CoA), EC 4.2.1.74
   (S)-3-Hydroxytetradecanoyl-CoA <-> H2O + Trans-Tetradec-2-enoyl-CoA  (cytosol)
   Genes: SLINC_RS00015 [WP_067424967_1] or SLINC_RS03135 [WP_067426371_1] or SLINC_RS11115 [WP_067430129_1] or SLINC_RS14940 [WP_067432211_1] or SLINC_RS19725 [WP_067434657_1] or SLINC_RS28305 [WP_067438498_1] or SLINC_RS31305 [WP_067440015_1] or SLINC_RS34040 [WP_067441445_1] or SLINC_RS38775 [WP_067443103_1]

12. Acyl-CoA dehydrogenase (octadecanoyl-CoA)
   Flavin adenine dinucleotide oxidized + Stearoyl-CoA (n-C18:0CoA) <-> Flavin adenine dinucleotide reduced + Trans-Octadec-2-enoyl-CoA  (cytosol)
   Genes: SLINC_RS03975 [WP_067426751_1] or SLINC_RS10275 [WP_067429706_1] or SLINC_RS19670 [WP_067434632_1] or SLINC_RS23065 [WP_067436344_1] or SLINC_RS33835 [WP_067441328_1] or SLINC_RS18155 [WP_079164591_1]

13. 3-cis-2-trans-enoyl-CoA isomerase, EC 5.3.3.8
   Octadecenoyl-CoA (n-C18:1CoA) <-> Trans-Octadec-2-enoyl-CoA  (cytosol)
   Genes: SLINC_RS00015 [WP_067424967_1] or SLINC_RS03135 [WP_067426371_1] or SLINC_RS19725 [WP_067434657_1] or SLINC_RS31305 [WP_067440015_1] or SLINC_RS38775 [WP_067443103_1]

14. 3-hydroxyacyl-CoA dehydratase (3-hydroxyoctadecanoyl-CoA), EC 4.2.1.134
   (S)-3-Hydroxyoctadecanoyl-CoA <-> H2O + Trans-Octadec-2-enoyl-CoA  (cytosol)
   Genes: SLINC_RS00015 [WP_067424967_1] or SLINC_RS03135 [WP_067426371_1] or SLINC_RS19725 [WP_067434657_1] or SLINC_RS31305 [WP_067440015_1] or SLINC_RS34040 [WP_067441445_1] or SLINC_RS38775 [WP_067443103_1]

15. 3-cis-2-trans-enoyl-CoA isomerase, EC 5.3.3.8
   Hexadecenoyl-CoA (n-C16:1CoA) <-> Trans-Hexadec-2-enoyl-CoA  (cytosol)
   Genes: SLINC_RS00015 [WP_067424967_1] or SLINC_RS03135 [WP_067426371_1] or SLINC_RS19725 [WP_067434657_1] or SLINC_RS31305 [WP_067440015_1] or SLINC_RS38775 [WP_067443103_1]

16. Acyl-CoA dehydrogenase (hexadecanoyl-CoA), EC 1.3.99.3
   Flavin adenine dinucleotide oxidized + Palmitoyl-CoA (n-C16:0CoA) <-> Flavin adenine dinucleotide reduced + Trans-Hexadec-2-enoyl-CoA  (cytosol)
   Genes: SLINC_RS03975 [WP_067426751_1] or SLINC_RS10275 [WP_067429706_1] or SLINC_RS19670 [WP_067434632_1] or SLINC_RS23065 [WP_067436344_1] or SLINC_RS33835 [WP_067441328_1] or SLINC_RS18155 [WP_079164591_1]

17. 3-hydroxyacyl-CoA dehydratase (3-hydroxyhexadecanoyl-CoA), EC 4.2.1.74
   (S)-3-Hydroxyhexadecanoyl-CoA <-> H2O + Trans-Hexadec-2-enoyl-CoA  (cytosol)
   Genes: SLINC_RS00015 [WP_067424967_1] or SLINC_RS03135 [WP_067426371_1] or SLINC_RS11115 [WP_067430129_1] or SLINC_RS14940 [WP_067432211_1] or SLINC_RS19725 [WP_067434657_1] or SLINC_RS28305 [WP_067438498_1] or SLINC_RS31305 [WP_067440015_1] or SLINC_RS34040 [WP_067441445_1] or SLINC_RS38775 [WP_067443103_1]

18. Acetyl-CoA C-acetyltransferase, EC 2.3.1.9
   2 Acetyl-CoA <-> Acetoacetyl-CoA + Coenzyme A  (cytosol)
   Genes: SLINC_RS03125 [WP_067426366_1] or SLINC_RS08035 [WP_067428455_1] or SLINC_RS12385 [WP_067430823_1] or SLINC_RS14055 [WP_067431722_1] or SLINC_RS18400 [WP_067433977_1] or SLINC_RS30810 [WP_067439772_1] or SLINC_RS38390 [WP_067443036_1] or SLINC_RS08405 [WP_067445162_1]

19. 3-hydroxyacyl-CoA dehydrogenase (acetoacetyl-CoA), EC 1.1.1.35
   Acetoacetyl-CoA + H+ + Nicotinamide adenine dinucleotide - reduced <-> (S)-3-Hydroxybutanoyl-CoA + Nicotinamide adenine dinucleotide  (cytosol)
   Genes: SLINC_RS30735 [WP_067439739_1] or SLINC_RS34040 [WP_067441445_1] or SLINC_RS36430 [WP_067442536_1]

20. 3-hydroxyacyl-CoA dehydrogenase (acetoacetyl-CoA), EC 1.1.1.35
   (S)-3-Hydroxybutanoyl-CoA + Nicotinamide adenine dinucleotide -> Acetoacetyl-CoA + H+ + Nicotinamide adenine dinucleotide - reduced  (cytosol)
   Genes: SLINC_RS27195 [WP_067437997_1] or SLINC_RS34040 [WP_067441445_1]

21. 3-ketoacyl-CoA thiolase, EC 2.3.1.9
   Acetoacetyl-CoA + Coenzyme A -> 2 Acetyl-CoA  (cytosol)
   Genes: SLINC_RS08035 [WP_067428455_1] or SLINC_RS12385 [WP_067430823_1]

22. Acetyl-CoA C-acyltransferase (butanoyl-CoA) (r), EC 2.3.1.9
   Acetyl-CoA + Butanoyl-CoA <-> 3-Oxohexanoyl-CoA + Coenzyme A  (cytosol)
   Genes: SLINC_RS08035 [WP_067428455_1] or SLINC_RS12385 [WP_067430823_1] or SLINC_RS14055 [WP_067431722_1] or SLINC_RS18400 [WP_067433977_1]

23. 3-hydroxyacyl-CoA dehydrogenase (3-oxohexanoyl-CoA), EC 1.1.1.35
   3-Oxohexanoyl-CoA + H+ + Nicotinamide adenine dinucleotide - reduced <-> (S)-3-Hydroxyhexanoyl-CoA + Nicotinamide adenine dinucleotide  (cytosol)
   Genes: SLINC_RS30735 [WP_067439739_1] or SLINC_RS34040 [WP_067441445_1] or SLINC_RS36430 [WP_067442536_1]

24. 3-hydroxyacyl-CoA dehydrogenase (3-oxohexanoyl-CoA), EC 1.1.1.35
   (S)-3-Hydroxyhexanoyl-CoA + Nicotinamide adenine dinucleotide -> 3-Oxohexanoyl-CoA + H+ + Nicotinamide adenine dinucleotide - reduced  (cytosol)
   Genes: SLINC_RS27195 [WP_067437997_1] or SLINC_RS34040 [WP_067441445_1]

25. Acetyl-CoA C-acyltransferase (hexanoyl-CoA) (r), EC 2.3.1.9
   Acetyl-CoA + Hexanoyl-CoA (n-C6:0CoA) <-> 3-Oxooctanoyl-CoA + Coenzyme A  (cytosol)
   Genes: SLINC_RS08035 [WP_067428455_1] or SLINC_RS12385 [WP_067430823_1] or SLINC_RS14055 [WP_067431722_1] or SLINC_RS18400 [WP_067433977_1]

26. 3-hydroxyacyl-CoA dehydrogenase (3-oxooctanoyl-CoA), EC 1.1.1.35
   3-Oxooctanoyl-CoA + H+ + Nicotinamide adenine dinucleotide - reduced <-> (S)-3-Hydroxyoctanoyl-CoA + Nicotinamide adenine dinucleotide  (cytosol)
   Genes: SLINC_RS30735 [WP_067439739_1] or SLINC_RS34040 [WP_067441445_1] or SLINC_RS36430 [WP_067442536_1]

27. 3-hydroxyacyl-CoA dehydrogenase (3-oxooctanoyl-CoA), EC 1.1.1.35
   (S)-3-Hydroxyoctanoyl-CoA + Nicotinamide adenine dinucleotide -> 3-Oxooctanoyl-CoA + H+ + Nicotinamide adenine dinucleotide - reduced  (cytosol)
   Genes: SLINC_RS27195 [WP_067437997_1] or SLINC_RS34040 [WP_067441445_1]

28. Acetyl-CoA C-acyltransferase (octanoyl-CoA) (r), EC 2.3.1.9
   Acetyl-CoA + Octanoyl-CoA (n-C8:0CoA) <-> 3-Oxodecanoyl-CoA + Coenzyme A  (cytosol)
   Genes: SLINC_RS08035 [WP_067428455_1] or SLINC_RS12385 [WP_067430823_1] or SLINC_RS14055 [WP_067431722_1] or SLINC_RS18400 [WP_067433977_1]

29. 3-hydroxyacyl-CoA dehydrogenase (3-oxodecanoyl-CoA), EC 1.1.1.35
   3-Oxodecanoyl-CoA + H+ + Nicotinamide adenine dinucleotide - reduced <-> (S)-3-Hydroxydecanoyl-CoA + Nicotinamide adenine dinucleotide  (cytosol)
   Genes: SLINC_RS30735 [WP_067439739_1] or SLINC_RS34040 [WP_067441445_1] or SLINC_RS36430 [WP_067442536_1]

30. 3-hydroxyacyl-CoA dehydratase (3-hydroxydecanoyl-CoA), EC 4.2.1.74
   (S)-3-Hydroxydecanoyl-CoA <-> Trans-Dec-2-enoyl-CoA + H2O  (cytosol)
   Genes: SLINC_RS00015 [WP_067424967_1] or SLINC_RS03135 [WP_067426371_1] or SLINC_RS11115 [WP_067430129_1] or SLINC_RS14940 [WP_067432211_1] or SLINC_RS19725 [WP_067434657_1] or SLINC_RS28305 [WP_067438498_1] or SLINC_RS31305 [WP_067440015_1] or SLINC_RS34040 [WP_067441445_1] or SLINC_RS38775 [WP_067443103_1]

31. Acyl-CoA dehydrogenase (decanoyl-CoA), EC 1.3.99.3
   Decanoyl-CoA (n-C10:0CoA) + Flavin adenine dinucleotide oxidized <-> Trans-Dec-2-enoyl-CoA + Flavin adenine dinucleotide reduced  (cytosol)
   Genes: SLINC_RS03975 [WP_067426751_1] or SLINC_RS10275 [WP_067429706_1] or SLINC_RS19670 [WP_067434632_1] or SLINC_RS23065 [WP_067436344_1] or SLINC_RS33835 [WP_067441328_1] or SLINC_RS18155 [WP_079164591_1]

32. 3-hydroxyacyl-CoA dehydrogenase (3-oxodecanoyl-CoA), EC 1.1.1.35
   (S)-3-Hydroxydecanoyl-CoA + Nicotinamide adenine dinucleotide -> 3-Oxodecanoyl-CoA + H+ + Nicotinamide adenine dinucleotide - reduced  (cytosol)
   Genes: SLINC_RS27195 [WP_067437997_1] or SLINC_RS34040 [WP_067441445_1]

33. Acetyl-CoA C-acyltransferase (dodecanoyl-CoA) (r), EC 2.3.1.9
   Acetyl-CoA + Dodecanoyl-CoA (n-C12:0CoA) <-> 3-Oxotetradecanoyl-CoA + Coenzyme A  (cytosol)
   Genes: SLINC_RS08035 [WP_067428455_1] or SLINC_RS12385 [WP_067430823_1] or SLINC_RS14055 [WP_067431722_1] or SLINC_RS18400 [WP_067433977_1]

34. 3-hydroxyacyl-CoA dehydrogenase (3-oxotetradecanoyl-CoA), EC 1.1.1.35
   3-Oxotetradecanoyl-CoA + H+ + Nicotinamide adenine dinucleotide - reduced <-> (S)-3-Hydroxytetradecanoyl-CoA + Nicotinamide adenine dinucleotide  (cytosol)
   Genes: SLINC_RS30735 [WP_067439739_1] or SLINC_RS34040 [WP_067441445_1] or SLINC_RS36430 [WP_067442536_1]

35. 3-hydroxyacyl-CoA dehydrogenase (3-oxotetradecanoyl-CoA), EC 1.1.1.35
   (S)-3-Hydroxytetradecanoyl-CoA + Nicotinamide adenine dinucleotide -> 3-Oxotetradecanoyl-CoA + H+ + Nicotinamide adenine dinucleotide - reduced  (cytosol)
   Genes: SLINC_RS27195 [WP_067437997_1] or SLINC_RS34040 [WP_067441445_1]

36. Acetyl-CoA C-acyltransferase (tetradecanoyl-CoA) (r), EC 2.3.1.9
   Acetyl-CoA + Tetradecanoyl-CoA (n-C14:0CoA) <-> 3-Oxohexadecanoyl-CoA + Coenzyme A  (cytosol)
   Genes: SLINC_RS08035 [WP_067428455_1] or SLINC_RS12385 [WP_067430823_1] or SLINC_RS14055 [WP_067431722_1] or SLINC_RS18400 [WP_067433977_1]

37. 3-hydroxyacyl-CoA dehydrogenase (3-oxohexadecanoyl-CoA), EC 1.1.1.35
   3-Oxohexadecanoyl-CoA + H+ + Nicotinamide adenine dinucleotide - reduced <-> (S)-3-Hydroxyhexadecanoyl-CoA + Nicotinamide adenine dinucleotide  (cytosol)
   Genes: SLINC_RS30735 [WP_067439739_1] or SLINC_RS34040 [WP_067441445_1] or SLINC_RS36430 [WP_067442536_1]

38. 3-hydroxyacyl-CoA dehydrogenase (3-oxohexadecanoyl-CoA), EC 1.1.1.35
   (S)-3-Hydroxyhexadecanoyl-CoA + Nicotinamide adenine dinucleotide -> 3-Oxohexadecanoyl-CoA + H+ + Nicotinamide adenine dinucleotide - reduced  (cytosol)
   Genes: SLINC_RS27195 [WP_067437997_1] or SLINC_RS34040 [WP_067441445_1]

39. Acetyl-CoA acyltransferase (hexadecanoyl-CoA), (r)
   3-Oxooctadecanoyl-CoA + Coenzyme A <-> Acetyl-CoA + Palmitoyl-CoA (n-C16:0CoA)  (cytosol)
   Genes: SLINC_RS08035 [WP_067428455_1] or SLINC_RS12385 [WP_067430823_1] or SLINC_RS14055 [WP_067431722_1]

40. Acetyl-CoA carboxylase, EC 6.4.1.2
   Acetyl-CoA + ATP + Bicarbonate -> ADP + H+ + Malonyl-CoA + Phosphate  (cytosol)
   Genes: SLINC_RS14700 [WP_067432104_1] and SLINC_RS28285 [WP_067438488_1]

41. Malonyl-CoA-ACP transacylase, EC 2.3.1.86
   Acyl carrier protein + Malonyl-CoA <-> Coenzyme A + Malonyl-[acyl-carrier protein]  (cytosol)
   Genes: SLINC_RS14355 [WP_067431909_1] or SLINC_RS34405 [WP_067441630_1]

42. Beta-ketoacyl-ACP synthase, EC 2.3.1.86
   Acetyl-ACP + H+ + Malonyl-[acyl-carrier protein] -> Acyl carrier protein + Acetoacetyl-ACP + CO2  (cytosol)
   Genes: SLINC_RS04970 [WP_067427294_1] or fabF [WP_067431919_1] or SLINC_RS23510 [WP_067436553_1] or SLINC_RS34160 [WP_067441504_1] or SLINC_RS44240 [WP_067444189_1]

43. Acetyl-CoA ACP transacylase, EC 2.3.1.86
   Acyl carrier protein + Acetyl-CoA <-> Acetyl-ACP + Coenzyme A  (cytosol)
   Genes: SLINC_RS04970 [WP_067427294_1] or fabF [WP_067431919_1] or SLINC_RS23510 [WP_067436553_1] or SLINC_RS37025 [WP_067442750_1] or SLINC_RS44240 [WP_067444189_1] or (SLINC_RS04990 [WP_067427302_1] and SLINC_RS34185 [WP_067441514_1]) or (SLINC_RS34185 [WP_067441514_1] and SLINC_RS37025 [WP_067442750_1]) or (SLINC_RS34185 [WP_067441514_1] and SLINC_RS34155 [WP_079164877_1])

44. Beta-ketoacyl-ACP synthase (2), EC 2.3.1.180
   Acetyl-CoA + H+ + Malonyl-[acyl-carrier protein] -> Acetoacetyl-ACP + CO2 + Coenzyme A  (cytosol)
   Genes: SLINC_RS04990 [WP_067427302_1] or fabF [WP_067431919_1] or SLINC_RS23510 [WP_067436553_1] or SLINC_RS37025 [WP_067442750_1] or SLINC_RS44240 [WP_067444189_1] or SLINC_RS34155 [WP_079164877_1]

45. 3-hydroxy-myristoyl-ACP synthesis
   Dodecanoyl-ACP (n-C12:0ACP) + 2 H+ + Malonyl-[acyl-carrier protein] + Nicotinamide adenine dinucleotide phosphate - reduced -> (R)-3-Hydroxytetradecanoyl-[acyl-carrier protein] + Acyl carrier protein + CO2 + Nicotinamide adenine dinucleotide phosphate  (cytosol)
   Genes: fabG [WP_067426004_1] and fabF [WP_067431919_1]

46. Malonyl-ACP decarboxylase, EC 4.1.1.87
   H+ + Malonyl-[acyl-carrier protein] -> Acetyl-ACP + CO2  (cytosol)
   Genes: fabF [WP_067431919_1] or SLINC_RS23510 [WP_067436553_1] or SLINC_RS44240 [WP_067444189_1]

47. Acetyl-CoA C-acyltransferase (decanoyl-CoA) (r), EC 2.3.1.9
   3-Oxododecanoyl-CoA + Coenzyme A -> Acetyl-CoA + Decanoyl-CoA (n-C10:0CoA)  (cytosol)
   Genes: SLINC_RS08035 [WP_067428455_1] or SLINC_RS12385 [WP_067430823_1] or SLINC_RS14055 [WP_067431722_1] or SLINC_RS18400 [WP_067433977_1]

48. 3-hydroxyacyl-CoA dehydrogenase (3-oxododecanoyl-CoA), EC 1.1.1.35
   3-Oxododecanoyl-CoA + H+ + Nicotinamide adenine dinucleotide - reduced <-> (S)-3-Hydroxydodecanoyl-CoA + Nicotinamide adenine dinucleotide  (cytosol)
   Genes: SLINC_RS30735 [WP_067439739_1] or SLINC_RS34040 [WP_067441445_1] or SLINC_RS36430 [WP_067442536_1]

49. 3-hydroxyacyl-CoA dehydrogenase (3-oxododecanoyl-CoA), EC 1.1.1.35
   (S)-3-Hydroxydodecanoyl-CoA + Nicotinamide adenine dinucleotide -> 3-Oxododecanoyl-CoA + H+ + Nicotinamide adenine dinucleotide - reduced  (cytosol)
   Genes: SLINC_RS27195 [WP_067437997_1] or SLINC_RS34040 [WP_067441445_1]

50. 3-hydroxyacyl-CoA dehydrogenase (3-oxooctadecanoyl-CoA), peroxisomal, EC 1.1.1.35
   3-Oxooctadecanoyl-CoA + H+ + Nicotinamide adenine dinucleotide - reduced <-> (S)-3-Hydroxyoctadecanoyl-CoA + Nicotinamide adenine dinucleotide  (cytosol)
   Genes: SLINC_RS30735 [WP_067439739_1] or SLINC_RS34040 [WP_067441445_1] or SLINC_RS36430 [WP_067442536_1]

51. 3-hydroxyacyl-CoA dehydrogenase (3-oxooctadecanoyl-CoA), EC 1.1.1.35
   (S)-3-Hydroxyoctadecanoyl-CoA + Nicotinamide adenine dinucleotide -> 3-Oxooctadecanoyl-CoA + H+ + Nicotinamide adenine dinucleotide - reduced  (cytosol)
   Genes: SLINC_RS34040 [WP_067441445_1]

Subsystem: Membrane Lipid Metabolism